MapMan bin: DNA damage response > nucleotide excision repair (NER) > transcription-coupled nucleotide excision repair (TC-NER) > DNA repair protein (CSB/ERCC6)
Species: Anthoceros agrestis
Database: MapMan bin assignment (PLAZA 5.0)
Identifier: 14.6.2.2
Parent bin: DNA damage response > nucleotide excision repair (NER) > transcription-coupled nucleotide excision repair (TC-NER)

Genes assigned to this bin (1):
- AagrBONN_evm.TU.Sc2ySwM_117.1591
